ZW10: predicted functional interactions
Reactome functional interaction network. Organism: Homo sapiens.

ZW10 has a predicted functional interaction (classifier score) with GOSR1 (0.89), NCAPD3 (0.88), NUP155 (0.89), SCFD1 (0.90), WASHC5 (0.88).